Xylan Metabolism in Actinoplanes missouriensis 431
Subsystem of EMBL GEMs Actinoplanes missouriensis 431, a genome-scale metabolic model of Actinoplanes missouriensis 431. It holds 6 reactions and 4 genes.
The model file names no subsystems; reactions are grouped by the subsystem or pathway that their identifiers have in BiGG, VMH, KEGG or MetaCyc, so a group may be only a fragment of its pathway.

1. Alpha-glucuronidase, de-branching xylan (GLCURS1)
   H2O + Xylan (4 backbone units, 1 glcur side chain) ⇌ D-Glucuronate + Xylotetraose  (cytosol)

2. Exo-xylosidase (XYLOS1)
   3 H2O + Xylotetraose ⇌ 4 D-Xylose  (cytosol)
   Genes: WP_014441832.1 or WP_014443888.1

3. Exo-xylosidase (XYLOS2)
   2 H2O + Xylotriose ⇌ 3 D-Xylose  (cytosol)
   Genes: WP_014441832.1 or WP_014443888.1

4. Exo-xylosidase (XYLOS3)
   H2O + Xylobiose ⇌ 2 D-Xylose  (cytosol)
   Genes: WP_014441832.1 or WP_014443888.1

5. Xylanase (endo-acting) (extracellular) (XYL2e)
   H2O + Xylan (12 backbone units, 3 glcur side chain) → Xylan (4 backbone units, 1 glcur side chain) + Xylan (8 backbone units, 2 glcur side chain)  (extracellular space)
   Genes: WP_014442906.1 or WP_014446787.1

6. Xylanase (endo-acting) (extracellular) (XYLe)
   H2O + Xylan (8 backbone units, 2 glcur side chain) → 2 Xylan (4 backbone units, 1 glcur side chain)  (extracellular space)
   Genes: WP_014442906.1 or WP_014446787.1